Complex: Predicted complex ACTN3-RLN2
Organism: Homo sapiens
Complex Portal accession: CPX-15522

Components:
RLN2 (Prorelaxin H2, UniProt P04090)
ACTN3 (Alpha-actinin-3, UniProt Q08043)

hu.MAP: huMAP3_06664.1
Evidence: machine learning method evidence used in automatic assertion (ECO:0008004)